Organism: Rattus norvegicus (translated from human by orthology)
Evidence: text mining, prediction, high-throughput screens or automatic expansion of pathway diagrams; not curated as such by hand

Text-mined or predicted regulation:
- Transcription factors without a cited paper, each regulates transcription of [this gene product]: A0A8I5ZMQ8, Egr1, Esr1, Ets1, Fos, Hnf4a, Prdm14, Tfap2c [PAZAR, DoRothEA confidence D]; A6IXY6, Ep300 [ENCODE-proximal]; E2f6, Sp4 [ReMap, DoRothEA confidence D]

Target: Mllt6
Identifier: A0A0G2K809